A KEGG organism pathway
Organism: Brevundimonas staleyi (Prokaryotes > Bacteria > Alphaproteobacteria > Brevundimonas)
The steps and any description are KEGG's general ones. This genome's genes are matched to them by orthology.

Genes
  nth (ACETK8_02410): (GenBank) endonuclease III [K10773; EC 3.2.2.-, 4.2.99.18]
  mutY (ACETK8_16515): (GenBank) A/G-specific adenine glycosylase [K03575; EC 3.2.2.31]
  mutM (ACETK8_00085): (GenBank) bifunctional DNA-formamidopyrimidine glycosylase/DNA-(apurinic or apyrimidinic site) lyase [K10563; EC 3.2.2.23, 4.2.99.18]
  ACETK8_05480: DNA-3-methyladenine glycosylase [K01247; EC 3.2.2.21]
  ACETK8_18520: bifunctional transcriptional activator/DNA repair enzyme AdaA [K13529; EC 3.2.2.21]
  ACETK8_17705: DNA-3-methyladenine glycosylase I [K01246; EC 3.2.2.20]
  ACETK8_15590: UdgX family uracil-DNA binding protein [K21929; EC 3.2.2.27]
  ACETK8_16775: uracil-DNA glycosylase family protein [K21929; EC 3.2.2.27]
  xth (ACETK8_01965): (GenBank) exodeoxyribonuclease III [K01142; EC 3.1.11.2]
  xth (ACETK8_07050): (GenBank) exodeoxyribonuclease III [K01142; EC 3.1.11.2]
  polA (ACETK8_02540): (GenBank) DNA polymerase I [K02335; EC 2.7.7.7]
  recJ (ACETK8_11125): (GenBank) single-stranded-DNA-specific exonuclease RecJ [K07462; EC 3.1.-.-]
  ligA (ACETK8_13595): (GenBank) NAD-dependent DNA ligase LigA [K01972; EC 6.5.1.2]

The pathway described above: Base excision repair - Brevundimonas staleyi
KEGG pathway bsta03410
Class: Genetic Information Processing > Replication and repair

Base excision repair (BER) is the predominant DNA damage repair pathway for the processing of small base lesions, derived from oxidation and alkylation damages. BER is normally defined as DNA repair initiated by lesion-specific DNA glycosylases and completed by either of the two sub-pathways: short-patch BER where only one nucleotide is replaced and long-patch BER where 2-13 nucleotides are replaced. Each sub-pathway of BER relies on the formation of protein complexes that assemble at the site of the DNA lesion and facilitate repair in a coordinated fashion. This process of complex formation appears to provide an increase in specificity and efficiency to the BER pathway, thereby facilitating the maintenance of genome integrity by preventing the accumulation of highly toxic repair intermediates.
